# Proteasome - Myotis yumanensis (Yuma myotis)
KEGG pathway myum03050
Organism: Myotis yumanensis (Yuma myotis) (Eukaryotes > Animals > Mammals > Chiroptera)
Genes are placed on KEGG's reference pathway by orthology. The organism may not use every step.
Class: Genetic Information Processing > Folding, sorting and degradation

Genes
- PSMA1 (139019059): 20S proteasome subunit alpha 6 [K02725; EC 3.4.25.1]
- PSMA2 (139016543): 20S proteasome subunit alpha 2 [K02726; EC 3.4.25.1]
- PSMA3 (139012863): 20S proteasome subunit alpha 7 [K02727; EC 3.4.25.1]
- PSMA4 (138998343): 20S proteasome subunit alpha 3 [K02728; EC 3.4.25.1]
- PSMA5 (138996362): 20S proteasome subunit alpha 5 [K02729; EC 3.4.25.1]
- PSMA6 (139018942): 20S proteasome subunit alpha 1 [K02730; EC 3.4.25.1]
- PSMA7 (139013579): (RefSeq) proteasome subunit alpha type-7 [K02731; EC 3.4.25.1]
- PSMA8 (139014692): (RefSeq) proteasome subunit alpha-type 8 isoform X1 [K02731; EC 3.4.25.1]
- PSMB1 (139012015): 20S proteasome subunit beta 6 [K02732; EC 3.4.25.1]
- PSMB10 (138997455): 20S proteasome subunit beta 10 [K02733; EC 3.4.25.1]
- PSMB2 (139003165): 20S proteasome subunit beta 4 [K02734; EC 3.4.25.1]
- PSMB3 (138994191): 20S proteasome subunit beta 3 [K02735; EC 3.4.25.1]
- PSMB4 (138996384): 20S proteasome subunit beta 7 [K02736; EC 3.4.25.1]
- PSMB5 (139017841): 20S proteasome subunit beta 5 [K02737; EC 3.4.25.1]
- PSMB6 (138993654): 20S proteasome subunit beta 1 [K02738; EC 3.4.25.1]
- PSMB7 (139020786): 20S proteasome subunit beta 2 [K02739; EC 3.4.25.1]
- PSMB8 (139012638): 20S proteasome subunit beta 8 [K02740; EC 3.4.25.1]
- PSMB9 (139012637): 20S proteasome subunit beta 9 [K02741; EC 3.4.25.1]
- PSMD2 (139004043): 26S proteasome regulatory subunit N1 [K03028]
- PSMD4 (138995848): 26S proteasome regulatory subunit N10 [K03029]
- PSMD14 (139015285): 26S proteasome regulatory subunit N11 [K03030]
- PSMD8 (138996692): 26S proteasome regulatory subunit N12 [K03031]
- PSMD1 (139015099): 26S proteasome regulatory subunit N2 [K03032]
- PSMD3 (138993872): 26S proteasome regulatory subunit N3 [K03033]
- PSMD12 (138993655): 26S proteasome regulatory subunit N5 [K03035]
- PSMD11 (138993665): 26S proteasome regulatory subunit N6 [K03036]
- PSMD6 (138992266): 26S proteasome regulatory subunit N7 [K03037]
- PSMD7 (138997372): 26S proteasome regulatory subunit N8 [K03038]
- PSMD13 (139018633): 26S proteasome regulatory subunit N9 [K03039]
- PSMC2 (139016492): 26S proteasome regulatory subunit T1 [K03061]
- 139009720: 26S proteasome regulatory subunit T2 [K03062]
- PSMC1 (139010498): 26S proteasome regulatory subunit T2 [K03062]
- PSMC4 (138996841): 26S proteasome regulatory subunit T3 [K03063]
- PSMC6 (139013543): 26S proteasome regulatory subunit T4 [K03064]
- PSMC3 (139018933): 26S proteasome regulatory subunit T5 [K03065]
- PSMC5 (138994880): 26S proteasome regulatory subunit T6 [K03066]
- IFNG (139005391): (RefSeq) interferon gamma [K04687]
- ADRM1 (139013573): 26S proteasome regulatory subunit N13 [K06691]
- PSMD9 (138997775): 26S proteasome regulatory subunit N4 [K06693]
- PSME1 (139018277): proteasome activator subunit 1 (PA28 alpha) [K06696]
- PSME3 (138993947): proteasome activator subunit 3 (PA28 gamma) [K06698]
- PSME4 (139019896): proteasome activator subunit 4 [K06699]
- PSMF1 (139013774): proteasome inhibitor subunit 1 (PI31) [K06700]
- SEM1 (139016955): (RefSeq) 26S proteasome complex subunit SEM1 isoform X1 [K10881]
- PSMB11 (139003977): 20S proteasome subunit beta 11 [K11598; EC 3.4.25.1]
- POMP (139006769): proteasome maturation protein [K11599]
- 139007336: proteasome maturation protein [K11599]
